Organism: Musa acuminata
Source: MapMan bin assignment (PLAZA 5.0)

Genes assigned to this bin (1):
- Ma10_g14000

MapMan bin: Vesicle trafficking > post-Golgi trafficking > clathrin coated vesicle (CCV) machinery > TPLATE cargo co-adaptor complex > component TASH3
Identifier: 22.3.1.7.5
Parent bin: Vesicle trafficking > post-Golgi trafficking > clathrin coated vesicle (CCV) machinery > TPLATE cargo co-adaptor complex
